One subsystem of EMBL GEMs Hydrogenovibrio halophilus DSM 15072, a genome-scale metabolic model of Hydrogenovibrio halophilus DSM 15072: 4 reactions.
The model file names no subsystems; reactions are grouped by the subsystem or pathway that their identifiers have in BiGG, VMH, KEGG or MetaCyc, so a group may be only a fragment of its pathway.

1. Benzoylsuccinyl-CoA thiolase
   CoA + 4 H+ + O-Succinylbenzoyl-CoA ⇌ Succinyl-CoA + Benzoyl-CoA  (cytosol)

2. Succinyl:benzoate CoA transferase
   4 H+ + Succinyl-CoA + Benzoate ⇌ Succinate + Benzoyl-CoA  (cytosol)

3. Benzyl alcohol dehydrogenase, EC 1.1.1.90
   NAD+ + Benzyl alcohol ⇌ H+ + NADH + Benzaldehyde  (cytosol)

4. Benzaldehyde dehydrogenase, EC 1.2.1.29
   H2O + NAD+ + Benzaldehyde → 2 H+ + NADH + Benzoate  (cytosol)

Subsystem: Aromatic Compound degradation